Pathway: Integrin signaling - Chrysemys picta (western painted turtle)
KEGG pathway cpic04518
Organism: Chrysemys picta (western painted turtle) (Eukaryotes > Animals > Reptiles > Testudines)
Derived from the reference map by orthology, which does not show that the pathway is active here.

Interactions and regulation (reference wiring, genes placed by orthology)
  LAMC3 group (LAMC3, LAMB4, LAMA2, LAMA1, LAMA3, LAMA5, LAMA4, LAMB1, LAMB2, LAMB3, LAMC1, LAMC2, 101948213 [LAMB2]) activates the complex of ITGB1 + ITGA3.
  VCAM1 activates the complex of ITGA9 + ITGB1.
  FN1 activates the complex of ITGB1 + ITGA5.
  FN1 activates the complex of ITGAV + ITGB1.
  COL1A2 group (COL1A2, COL1A1, COL2A1, COL4A3, COL4A1, COL4A2, COL4A4, COL4A5, COL4A6, COL6A3, COL6A2, COL6A1, COL9A1, COL9A3, COL9A2, 101953884 [COL6A]) activates the complex of ITGB1 + ITGA1.
  LAMC3 group activates the complex of ITGB1 + ITGA1.
  COL1A2 group activates the complex of ITGA2 + ITGB1.
  LAMC3 group activates the complex of ITGA2 + ITGB1.
  CHAD activates the complex of ITGA2 + ITGB1.
  RELN activates the complex of ITGB1 + ITGA3.
  THBS2 group (THBS2, THBS4, THBS3, COMP, THBS1) activates the complex of ITGB1 + ITGA3.
  LAMC3 group activates the complex of ITGB1 + ITGA6.
  SPP1 activates the complex of ITGA9 + ITGB1.
  TNN group (TNN, TNR, TNC, 101950626 [TN]) activates the complex of ITGA9 + ITGB1.
  VCAM1 activates the complex of ITGB1 + ITGA4.
  MADCAM1 activates the complex of ITGB1 + ITGA4.
  101946109 [CDH1] activates the complex of ITGAE + ITGB7.
  101931940 [C3] group (101931940 [C3], 101932216 [C3], 101950459 [C3], 101952632 [C3], 101953192 [C3], 101953483 [C3]) activates ITGB2.
  FGA/FGB/FGG activates ITGB2.
  FN1 activates the complex of ITGA8 + ITGB1.
  VTN activates the complex of ITGA8 + ITGB1.
  TNN group activates the complex of ITGA8 + ITGB1.
  FBN1 activates the complex of ITGB1 + ITGA5.
  SPP1 activates the complex of ITGB1 + ITGA5.
  THBS2 group activates the complex of ITGB1 + ITGA5.
  SPP1 activates the complex of ITGAV + ITGB1.
  VTN activates the complex of ITGAV + ITGB1.
  VTN activates the complex of ITGAV + ITGB3.
  FN1 activates the complex of ITGAV + ITGB3.
  VWF activates the complex of ITGAV + ITGB3.
  SPP1 activates the complex of ITGAV + ITGB3.
  COL1A2 group activates the complex of ITGA10 + ITGB1.
  COL1A2 group activates the complex of ITGA11 + ITGB1.
  LAMC3 group activates the complex of ITGB1 + ITGA7.
  LAMC3 group activates the complex of ITGA6 + ITGB4.
  FN1 activates the complex of ITGA4 + ITGB7.
  FN1 activates the complex of ITGB1 + ITGA4.
  SPP1 activates the complex of ITGB1 + ITGA4.
  THBS2 group activates the complex of ITGB1 + ITGA4.
  MADCAM1 activates the complex of ITGA4 + ITGB7.
  VCAM1 activates the complex of ITGA4 + ITGB7.
  101931940 [C3] group activates ITGB2.
  FGA/FGB/FGG activates ITGB2.
  VCAM1 activates ITGB2.
  FGA/FGB/FGG activates ITGB2.
  The complex of NPNT + FREM1/FREM2 + FRAS1 activates the complex of ITGA8 + ITGB1.
  FN1 activates the complex of ITGA2B + ITGB3.
  VWF activates the complex of ITGA2B + ITGB3.
  THBS2 group activates the complex of ITGA2B + ITGB3.
  FGA/FGB/FGG activates the complex of ITGA2B + ITGB3.
  THBS2 group activates the complex of ITGAV + ITGB3.
  VTN activates the complex of ITGAV + ITGB5.
  IBSP activates the complex of ITGAV + ITGB5.
  SPP1 activates the complex of ITGAV + ITGB5.
  101951321 [DMP1] activates the complex of ITGAV + ITGB3.
  FGA/FGB/FGG activates the complex of ITGAV + ITGB3.
  TGFB1 activates the complex of ITGAV + ITGB5.
  SPP1 activates the complex of ITGA4 + ITGB7.
  FN1 activates ITGB2.
  VTN activates the complex of ITGA2B + ITGB3.
  FN1 activates the complex of ITGB6 + ITGAV.
  TNN group activates the complex of ITGB6 + ITGAV.
  FN1 activates the complex of ITGB8 + ITGAV.
  TGFB1 activates the complex of ITGB6 + ITGAV.
  TGFB1 activates the complex of ITGB8 + ITGAV.
  CHAD group (LAMC3, CHAD, COL1A2, COL1A1, COL2A1, COL4A3, COL4A1, COL4A2, COL4A4, COL4A5, COL4A6, COL6A3, COL6A2, COL6A1, COL9A1, COL9A3, COL9A2, THBS2, THBS4, THBS3, COMP, FREM1, FREM2, FBN1, FGA, FGB, FGG, LAMB4, FN1, NPNT, LAMA2, LAMA1, TNN, TNR, TNC, IBSP, LAMA3, LAMA5, LAMA4, LAMB1, LAMB2, LAMB3, LAMC1, LAMC2, RELN, SPP1, TGFB1, THBS1, VCAM1, VTN, VWF, FRAS1, MADCAM1, 101953884 [COL6A], 101951321 [DMP1], 101950626 [TN], 101948213 [LAMB2], 101931940 [C3], 101932216 [C3], 101950459 [C3], 101952632 [C3], 101953192 [C3], 101953483 [C3], 101946109 [CDH1]) activates the complex of ITGB1 group (ITGB1, ITGB2, ITGB3, ITGB4, ITGB5, ITGB6, ITGB7, ITGB8) + ITGA11 group (ITGA11, ITGA6, ITGA1, ITGA2, ITGA2B, ITGA3, ITGA4, ITGA5, ITGA7, ITGA9, ITGAE, ITGAL, ITGAV, ITGA10, ITGA8).
  The complex of ITGB1 group + ITGA11 group activates FLNA/FLNB, TLN1/TLN2, VCL, 135975736 [PXN], ACTN4/ACTN1, FERMT2/FERMT1/FERMT3, the complex of PARVB/PARVG/PARVA + LIMS1/LIMS2 + ILK, PTK2 and SRC.
  135975736 [PXN] activates ACTL8 group (ACTL8, ACTG1, ACTB, ACTBL2, 101940460 [ACTB_G1], 101948091 [ACTB_G1]).
  VCL activates ACTL8 group.
  TLN1/TLN2 activates ACTL8 group.
  FLNA/FLNB activates ACTL8 group.
  The complex of PARVB/PARVG/PARVA + LIMS1/LIMS2 + ILK activates ACTL8 group and ARHGEF6.
  ARHGEF6 activates RAC1/RAC2/RAC3 and CDC42.
  CDC42 indirectly activates ACTL8 group.
  RAC1/RAC2/RAC3 indirectly activates ACTL8 group.
  ACTN4/ACTN1 activates ACTL8 group.
  SRC activates PIK3R2 group (PIK3R2, PIK3R3, PIK3R1, PIK3CD, PIK3CA, PIK3CB).
  PIK3R2 group indirectly activates AKT1/AKT2/AKT3.
  AKT1/AKT2/AKT3 activates MTOR by phosphorylation.
  PTK2 activates PIK3R2 group.
  ILK inhibits GSK3B by phosphorylation.
  ILK activates AKT1/AKT2/AKT3 by phosphorylation.
  GSK3B inhibits CTNNB1 by phosphorylation.
  CTNNB1 indirectly activates CCND1/CCND3.
  EGF group (EGF, VEGFC, VEGFD, HGF, IGF1, PDGFA, PDGFB, PGF, PDGFD, PDGFC, VEGFB, VEGFA, 101941746 [PGF]) activates EGFR group (EGFR, ERBB2, FLT1, FLT4, IGF1R, KDR, MET, PDGFRA, PDGFRB, 101936531 [FLT1]).
  EGFR group binds NCK2.
  NCK2 binds LIMS1/LIMS2.

Genes
  PIK3CD (101934126): phosphatidylinositol 4,5-bisphosphate 3-kinase catalytic subunit delta isoform [K00922; EC 2.7.1.153]
  PIK3CA (101935421): phosphatidylinositol 4,5-bisphosphate 3-kinase catalytic subunit alpha isoform isoform X1 [K00922; EC 2.7.1.153]
  PIK3CB (101940315): phosphatidylinositol 4,5-bisphosphate 3-kinase catalytic subunit beta isoform isoform X1 [K00922; EC 2.7.1.153]
  CTNNB1 (101930846): catenin beta 1 [K02105]
  PIK3R2 (101945673): phosphatidylinositol 3-kinase regulatory subunit beta isoform X1 [K02649]
  PIK3R3 (101947423): phosphatidylinositol 3-kinase regulatory subunit gamma isoform X1 [K02649]
  PIK3R1 (101953817): phosphatidylinositol 3-kinase regulatory subunit alpha isoform X1 [K02649]
  GSK3B (101935079): glycogen synthase kinase-3 beta isoform X1 [K03083; EC 2.7.11.26]
  VWF (101953722): von Willebrand factor [K03900]
  FGA (101950223): fibrinogen alpha chain [K03903]
  FGB (101950518): fibrinogen beta chain [K03904]
  FGG (101949934): fibrinogen gamma chain isoform X1 [K03905]
  101931940: complement C3-like [K03990]
  101932216: A.superbus venom factor 1-like [K03990]
  101950459: complement C3-like isoform X1 [K03990]
  101952632: venom factor-like [K03990]
  101953192: A.superbus venom factor 1 isoform X1 [K03990]
  101953483: complement C3-like [K03990]
  EGF (101934754): epidermal growth factor [K04357]
  PDGFA (101940087): platelet-derived growth factor subunit A [K04359]
  EGFR (101952725): epidermal growth factor receptor isoform X1 [K04361; EC 2.7.10.1]
  PDGFRA (101935558): platelet-derived growth factor receptor alpha [K04363; EC 2.7.10.1]
  RAC1 (101942767): ras-related C3 botulinum toxin substrate 1 isoform X1 [K04392]
  CDC42 (101940859): cell division control protein 42 homolog isoform X3 [K04393]
  FLNA (101935574): LOW QUALITY PROTEIN: filamin-A [K04437]
  AKT1 (101944155): RAC serine/threonine-protein kinase [K04456; EC 2.7.11.1]
  AKT2 (101946335): RAC serine/threonine-protein kinase [K04456; EC 2.7.11.1]
  AKT3 (101946510): RAC serine/threonine-protein kinase [K04456; EC 2.7.11.1]
  CCND1 (101943958): G1/S-specific cyclin-D1 [K04503]
  THBS2 (101930762): thrombospondin-2 isoform X1 [K04659]
  THBS4 (101934649): thrombospondin-4 [K04659]
  THBS3 (101937108): thrombospondin-3 isoform X1 [K04659]
  COMP (101937854): cartilage oligomeric matrix protein isoform X2 [K04659]
  ERBB2 (101931763): receptor tyrosine-protein kinase erbB-2 [K05083; EC 2.7.10.1]
  IGF1R (101952328): insulin-like growth factor 1 receptor [K05087; EC 2.7.10.1]
  PDGFRB (101940553): platelet-derived growth factor receptor beta [K05089; EC 2.7.10.1]
  101936531: FMS-like tyrosine kinase 1 [K05096; EC 2.7.10.1]
  FLT1 (101943434): FMS-like tyrosine kinase 1 [K05096; EC 2.7.10.1]
  FLT4 (101942381): FMS-like tyrosine kinase 4 [K05097; EC 2.7.10.1]
  KDR (101936813): kinase insert domain protein receptor [K05098; EC 2.7.10.1]
  MET (101931256): proto-oncogene tyrosine-protein kinase Met [K05099; EC 2.7.10.1]
  VEGFB (101942497): vascular endothelial growth factor A [K05448]
  VEGFA (101951073): vascular endothelial growth factor A [K05448]
  VEGFC (101937490): vascular endothelial growth factor C/D [K05449]
  VEGFD (101951395): vascular endothelial growth factor C/D [K05449]
  PDGFD (101938348): platelet derived growth factor C/D [K05450]
  PDGFC (101944573): platelet derived growth factor C/D [K05450]
  IGF1 (101939474): insulin-like growth factor I [K05459]
  HGF (101946945): hepatocyte growth factor [K05460]
  LAMC1 (101936526): laminin, gamma 1 [K05635]
  LAMB1 (101942545): laminin, beta 1 [K05636]
  LAMA2 (101943517): laminin, alpha 1/2 [K05637]
  LAMA1 (101950807): laminin, alpha 1/2 [K05637]
  101946109: cadherin-1-like [K05689]
  ACTL8 (101931728): actin-like protein 8 isoform X1 [K05692]
  ACTG1 (101940236): actin, cytoplasmic 2 [K05692]
  101940460: actin, cytoplasmic type 5-like [K05692]
  ACTB (101941176): actin, cytoplasmic 1 [K05692]
  101948091: actin, cytoplasmic type 5 [K05692]
  ACTBL2 (101953083): LOW QUALITY PROTEIN: beta-actin-like protein 2 [K05692]
  ACTN4 (101932600): alpha-actinin-4 isoform X5 [K05699]
  ACTN1 (101945411): alpha-actinin-1 isoform X7 [K05699]
  VCL (101947039): LOW QUALITY PROTEIN: vinculin [K05700]
  SRC (101933235): proto-oncogene tyrosine-protein kinase Src isoform X1 [K05704; EC 2.7.10.2]
  FN1 (101948945): fibronectin isoform X1 [K05717]
  ITGAL (101951426): integrin alpha-L [K05718]
  ITGB1 (101948025): integrin beta-1 isoform X1 [K05719]
  PTK2 (101943190): focal adhesion kinase 1 [K05725; EC 2.7.10.2]
  ARHGEF6 (101935470): rho guanine nucleotide exchange factor 6 isoform X4 [K05729]
  135975736: paxillin [K05760]
  COL1A2 (101942871): collagen type I alpha [K06236]
  COL1A1 (101949941): collagen type I alpha [K06236]
  COL4A3 (101933552): collagen alpha-3(IV) chain isoform X2 [K06237]
  COL4A1 (101944666): collagen alpha-1(IV) chain isoform X3 [K06237]
  COL4A2 (101944934): collagen alpha-2(IV) chain isoform X1 [K06237]
  COL4A4 (101945224): collagen alpha-4(IV) chain [K06237]
  COL4A5 (101951592): collagen alpha-5(IV) chain [K06237]
  COL4A6 (101952404): collagen alpha-6(IV) chain isoform X1 [K06237]
  COL6A3 (101937611): LOW QUALITY PROTEIN: collagen alpha-3(VI) chain [K06238]
  COL6A2 (101945768): collagen alpha-2(VI) chain isoform X1 [K06238]
  COL6A1 (101946254): collagen alpha-1(VI) chain [K06238]
  101953884: collagen alpha-6(VI) chain isoform X1 [K06238]
  LAMA3 (101939396): laminin, alpha 3/5 [K06240]
  LAMA5 (101950903): laminin, alpha 3/5 [K06240]
  LAMA4 (101949188): laminin, alpha 4 [K06241]
  LAMB2 (101935096): laminin, beta 2 [K06243]
  101948213: laminin, beta 2 [K06243]
  LAMB3 (101933356): laminin, beta 3 [K06244]
  LAMB4 (101951512): laminin, beta 4 [K06245]
  LAMC2 (101946386): laminin, gamma 2 [K06246]
  LAMC3 (101934606): laminin, gamma 3 [K06247]
  CHAD (101946500): chondroadherin [K06248]
  RELN (101941140): reelin [K06249; EC 3.4.21.-]
  SPP1 (101931292): secreted phosphoprotein 1 [K06250]
  VTN (101950598): vitronectin [K06251]
  TNN (101937376): tenascin [K06252]
  TNR (101948811): tenascin [K06252]
  TNC (101950415): tenascin [K06252]
  101950626: tenascin [K06252]
  IBSP (101931573): integrin binding sialoprotein [K06253]
  TLN1 (101938803): talin-1 isoform X1 [K06271]
  TLN2 (101942243): talin-2 isoform X1 [K06271]
  ILK (101952498): integrin-linked protein kinase [K06272; EC 2.7.11.1]
  PARVB (101932794): beta-parvin isoform X1 [K06275]
  PARVG (101936634): gamma-parvin isoform X1 [K06275]
  PARVA (101946278): alpha-parvin isoform X1 [K06275]
  ITGB2 (101951111): integrin beta-2 isoform X1 [K06464]
  ITGA2B (101947159): integrin alpha-IIb isoform X2 [K06476]
  ITGA1 (101948817): integrin alpha-1 isoform X1 [K06480]
  ITGA2 (101948248): integrin alpha-2 isoform X1 [K06481]
  ITGA3 (101948058): integrin alpha-3 isoform X1 [K06482]
  ITGA4 (101938123): LOW QUALITY PROTEIN: integrin alpha-4 [K06483]
  ITGA5 (101936839): LOW QUALITY PROTEIN: integrin alpha-5 [K06484]
  ITGA6 (101938096): integrin alpha-6 isoform X5 [K06485]
  ITGAV (101943422): integrin alpha-V [K06487]
  ITGB3 (101953490): integrin beta-3 [K06493]
  ITGAE (101952961): integrin alpha E [K06524]
  ITGB4 (101940932): integrin beta-4 isoform X1 [K06525]
  VCAM1 (101946601): vascular cell adhesion molecule 1 [K06527]
  ITGA7 (101952718): LOW QUALITY PROTEIN: integrin alpha-7 [K06583]
  ITGA8 (101945414): integrin alpha 8 [K06584]
  ITGA9 (101947043): integrin alpha 9 [K06585]
  ITGA10 (101939007): integrin alpha 10 [K06586]
  ITGA11 (101947313): integrin alpha 11 [K06587]
  ITGB5 (101952519): integrin beta-5 [K06588]
  ITGB6 (101951190): integrin beta-6 isoform X1 [K06589]
  ITGB7 (101940453): integrin beta-7 [K06590]
  ITGB8 (101938854): integrin beta-8 isoform X1 [K06591]
  MADCAM1 (101948815): mucosal vascular addressin cell adhesion molecule 1 [K06779]
  NPNT (101949991): nephronectin [K06824]
  FBN1 (101947323): fibrillin 1 [K06825]
  MTOR (101949839): serine/threonine-protein kinase mTOR isoform X1 [K07203; EC 2.7.11.1]
  RAC2 (101933538): Ras-related C3 botulinum toxin substrate 2 [K07860]
  RAC3 (101934732): Ras-related C3 botulinum toxin substrate 3 [K07861]
  COL9A1 (101931230): collagen type IX alpha [K08131]
  COL9A3 (101945753): collagen type IX alpha [K08131]
  COL9A2 (101945941): collagen type IX alpha [K08131]
  CCND3 (101940970): G1/S-specific cyclin-D3 [K10152]
  TGFB1 (101937891): transforming growth factor beta-1 proprotein [K13375]
  THBS1 (101940307): thrombospondin-1 [K16857]
  PGF (101934809): placenta growth factor [K16859]
  101941746: placenta growth factor [K16859]
  FERMT1 (101934205): fermitin family homolog 1 [K17082]
  FERMT2 (101951860): kindlin 2 [K17083]
  FERMT3 (101945220): fermitin family homolog 3 [K17084]
  PDGFB (101949242): platelet-derived growth factor subunit B [K17386]
  COL2A1 (101949909): collagen type II alpha [K19719]
  NCK2 (101931052): NCK adaptor protein 2 [K19862]
  101951321: dentin matrix acidic phosphoprotein 1 [K23328]
  LIMS1 (101948436): LIM and senescent cell antigen-like-containing domain protein 1/2 [K23354]
  LIMS2 (101953578): LIM and senescent cell antigen-like-containing domain protein 1/2 [K23354]
  FRAS1 (101948845): extracelluar matrix protein FRAS1 [K23379]
  FREM1 (101939364): FRAS1-related extracelluar matrix protein 1/2 [K23380]
  FREM2 (101945968): FRAS1-related extracelluar matrix protein 1/2 [K23380]
  FLNB (101953493): filamin-B [K27392]
